Pathway: Quorum sensing - Sphingopyxis granuli
KEGG pathway sgi02024
Organism: Sphingopyxis granuli (Prokaryotes > Bacteria > Alphaproteobacteria > Sphingopyxis)
Projected from a reference pathway through KEGG orthologs, so not all of it need apply to this organism.
Class: Cellular Processes > Cellular community - prokaryotes

## Genes
  ribA (SGRAN_3894): GTP cyclohydrolase II [K01497; EC 3.5.4.25]
  aroG (SGRAN_0952): 3-deoxy-D-arabino-heptulosonate 7-phosphate synthase [K01626; EC 2.5.1.54]
  trpE (SGRAN_1949): Anthranilate synthase component 1 [K01657; EC 4.1.3.27]
  trpG (SGRAN_1947): Anthranilate synthase component 2 [K01658; EC 4.1.3.27]
  SGRAN_0497: Acyl-CoA synthetase [K01897; EC 6.2.1.3]
  SGRAN_1376: AMP-dependent synthetase and ligase [K01897; EC 6.2.1.3]
  SGRAN_1585: AMP-dependent synthetase and ligase [K01897; EC 6.2.1.3]
  lcfA (SGRAN_3430): AMP-dependent synthetase [K01897; EC 6.2.1.3]
  SGRAN_3521: Putative fatty-acid--CoA ligase [K01897; EC 6.2.1.3]
  potA (SGRAN_1105): putative spermidine/putrescine transport system ATP-binding protein [K02052]
  potC (SGRAN_1102): putative spermidine/putrescine transport system permease protein [K02053]
  potH (SGRAN_1103): putative spermidine/putrescine transport system permease protein [K02054]
  potD (SGRAN_1104): putative spermidine/putrescine transport system substrate-binding protein [K02055]
  secA (SGRAN_2917): Protein translocase subunit SecA [K03070; EC 7.4.2.8]
  secA2 (SGRAN_3649): Protein translocase subunit SecA [K03070; EC 7.4.2.8]
  secB (SGRAN_0733): preprotein translocase subunit SecB [K03071]
  secE (SGRAN_3102): preprotein translocase subunit SecE [K03073]
  secG (SGRAN_1952): preprotein translocase subunit SecG [K03075]
  secY (SGRAN_0318): preprotein translocase subunit SecY [K03076]
  ffh (SGRAN_0841): Signal recognition particle protein [K03106; EC 3.6.5.4]
  ftsY (SGRAN_0837): fused signal recognition particle receptor [K03110]
  yajC (SGRAN_2669): preprotein translocase subunit YajC [K03210]
  yidC (SGRAN_0741): YidC/Oxa1 family membrane protein insertase [K03217]
  hfq (SGRAN_2210): host factor-I protein [K03666]
  trbL (SGRAN_0069): type IV secretion system protein TrbL [K07344]
  trbL1 (SGRAN_0175): type IV secretion system protein TrbL [K07344]
  trbL2 (SGRAN_1327): type IV secretion system protein TrbL [K07344]
  trbL3 (SGRAN_1846): type IV secretion system protein TrbL [K07344]
  trbL4 (SGRAN_2528): type IV secretion system protein TrbL [K07344]
  trbL5 (SGRAN_3176): type IV secretion system protein TrbL [K07344]
  trbL6 (SGRAN_4241): type IV secretion system protein TrbL [K07344]
  kdpE (SGRAN_0167): two-component system, OmpR family, KDP operon response regulator KdpE [K07667]
  ribD (SGRAN_0365): Diaminohydroxyphosphoribosylaminopyrimidine deaminase [K11752; EC 3.5.4.26, 1.1.1.193]
  oprM (SGRAN_0655): outer membrane protein, multidrug efflux system [K18139]
  fusA (SGRAN_3710): outer membrane protein, multidrug efflux system [K18139]
  oprM2 (SGRAN_4084): outer membrane protein, multidrug efflux system [K18139]
  oprM3 (SGRAN_4134): outer membrane protein, multidrug efflux system [K18139]
  trbJ (SGRAN_0067): type IV secretion system protein TrbJ [K20266]
  trbJ1 (SGRAN_0177): type IV secretion system protein TrbJ [K20266]
  trbJ2 (SGRAN_1329): type IV secretion system protein TrbJ [K20266]
  trbJ3 (SGRAN_1848): type IV secretion system protein TrbJ [K20266]
  trbJ4 (SGRAN_2529): type IV secretion system protein TrbJ [K20266]
  trbJ5 (SGRAN_3178): type IV secretion system protein TrbJ [K20266]
  trbJ6 (SGRAN_4239): type IV secretion system protein TrbJ [K20266]
  SGRAN_2921: CAZy families GH2-CBM51 protein [K20276]
  trbB (SGRAN_0063): Conjugal transfer protein TrbB [K20527; EC 7.4.2.8]
  trbB1 (SGRAN_0181): Conjugal transfer protein TrbB [K20527; EC 7.4.2.8]
  trbB2 (SGRAN_1852): Conjugal transfer protein TrbB [K20527; EC 7.4.2.8]
  trbB3 (SGRAN_2533): Conjugal transfer protein TrbB [K20527; EC 7.4.2.8]
  trbB4 (SGRAN_3182): Conjugal transfer protein TrbB [K20527; EC 7.4.2.8]
  trbB5 (SGRAN_4235): Conjugal transfer protein TrbB [K20527; EC 7.4.2.8]
  trbC (SGRAN_0064): type IV secretion system protein TrbC [K20528]
  trbC1 (SGRAN_0180): type IV secretion system protein TrbC [K20528]
  SGRAN_0483: type IV secretion system protein TrbC [K20528]
  trbC3 (SGRAN_1851): type IV secretion system protein TrbC [K20528]
  trbC4 (SGRAN_2532): type IV secretion system protein TrbC [K20528]
  trbC6 (SGRAN_3181): type IV secretion system protein TrbC [K20528]
  trbC7 (SGRAN_4236): type IV secretion system protein TrbC [K20528]
  trbD (SGRAN_0065): type IV secretion system protein TrbD [K20529]
  trbD1 (SGRAN_0179): type IV secretion system protein TrbD [K20529]
  trbD2 (SGRAN_1850): type IV secretion system protein TrbD [K20529]
  trbD3 (SGRAN_2531): type IV secretion system protein TrbD [K20529]
  trbD4 (SGRAN_3180): type IV secretion system protein TrbD [K20529]
  trbD5 (SGRAN_4237): type IV secretion system protein TrbD [K20529]
  trbE (SGRAN_0066): Conjugal transfer protein TrbE [K20530; EC 7.4.2.8]
  trbE1 (SGRAN_0178): Conjugal transfer protein TrbE [K20530; EC 7.4.2.8]
  trbE2 (SGRAN_1849): Conjugal transfer protein TrbE [K20530; EC 7.4.2.8]
  trbE4 (SGRAN_3179): Conjugal transfer protein TrbE [K20530; EC 7.4.2.8]
  trbE5 (SGRAN_4238): Conjugal transfer protein TrbE [K20530; EC 7.4.2.8]
  trbF (SGRAN_0070): type IV secretion system protein TrbF [K20531]
  trbF1 (SGRAN_0174): type IV secretion system protein TrbF [K20531]
  trbF2 (SGRAN_1516): type IV secretion system protein TrbF [K20531]
  trbF3 (SGRAN_1845): type IV secretion system protein TrbF [K20531]
  trbF4 (SGRAN_2527): type IV secretion system protein TrbF [K20531]
  trbF5 (SGRAN_3175): type IV secretion system protein TrbF [K20531]
  trbF6 (SGRAN_4242): type IV secretion system protein TrbF [K20531]
  trbG (SGRAN_0071): type IV secretion system protein TrbG [K20532]
  trbG1 (SGRAN_0173): type IV secretion system protein TrbG [K20532]
  trbG2 (SGRAN_1844): type IV secretion system protein TrbG [K20532]
  trbG3 (SGRAN_2526): type IV secretion system protein TrbG [K20532]
  trbG4 (SGRAN_3174): type IV secretion system protein TrbG [K20532]
  trbG5 (SGRAN_4243): type IV secretion system protein TrbG [K20532]
  trbI (SGRAN_0072): type IV secretion system protein TrbI [K20533]
  trbI1 (SGRAN_0172): type IV secretion system protein TrbI [K20533]
  trbI2 (SGRAN_1843): type IV secretion system protein TrbI [K20533]
  trbI3 (SGRAN_2525): type IV secretion system protein TrbI [K20533]
  trbI4 (SGRAN_3173): type IV secretion system protein TrbI [K20533]
  trbI5 (SGRAN_4244): type IV secretion system protein TrbI [K20533]
